Phosphatidylglycerol biosynthesis in Exophiala dermatitidis NIH/UT8656

Class: Phospholipid metabolism. Proteins placed by automatic annotation (unreviewed entries).

Sub-pathway: phosphatidylglycerol from CDP-diacylglycerol
Step 1 of 2: CDP-diacylglycerol--glycerol-3-phosphate 1-phosphatidyltransferase (EC 2.7.8.5). Genes: HMPREF1120_05208 (H6C011)
  a CDP-1,2-diacyl-sn-glycerol + sn-glycerol 3-phosphate = a 1,2-diacyl-sn-glycero-3-phospho-(1'-sn-glycero-3'-phosphate) + CMP + H(+) [RHEA:12593]
